# Protein modification > phosphorylation > AGC protein kinase superfamily > protein kinase (AGC-VII/NDR)

Organism: Oryza sativa Kitaake
Source: MapMan bin assignment (PLAZA 5.0)

Genes assigned to this bin (4):
OsKitaake01g063100, OsKitaake05g223200, OsKitaake10g131000, OsKitaake12g100100

Identifier: 18.4.6.4
Parent bin: Protein modification > phosphorylation > AGC protein kinase superfamily
